Thiamine metabolism in Helcobacillus massiliensis
Subsystem of 521392.9 (emmamglass/ProbioticsAndWomensHealth), a genome-scale metabolic model of Helcobacillus massiliensis. It holds 10 reactions and 10 genes.
The model file names no subsystems; reactions are grouped by the subsystem or pathway that their identifiers have in BiGG, VMH, KEGG or MetaCyc, so a group may be only a fragment of its pathway.
The model names genes by KEGG entries, such as djj:COP05_09130. These are probably homologs, not this organism's own genes.

- ATP + 4-Methyl-5--2-hydroxyethyl-thiazole <-> ADP + 4-Methyl-5--2-phosphoethyl-thiazole + H+ in the cytosol. Hydroxyethylthiazole Kinase (EC 2.7.1.50), encoded by djj:COP05_09130.
- 4-Amino-2-methyl-5-diphosphomethylpyrimidine + H+ + 4-Methyl-5--2-phosphoethyl-thiazole <-> PPi + Thiamine phosphate in the cytosol. Tmp-Ppase (EC 2.5.1.3), encoded by dva:DAD186_03090.
- Thiamine phosphate + ATP -> ADP + TPP in the cytosol. ATP:thiamin-phosphate phosphotransferase (EC 2.7.4.16), encoded by brx:BH708_05205.
- ATP + Thiamin <-> AMP + TPP + H+ in the cytosol. Thiamine Pyrophosphokinase (EC 2.7.6.2), encoded by dea:FPZ08_11550.
- H2O + TPP <-> Phosphate + H+ + Thiamine phosphate in the cytosol. Thiamin Diphosphate Phosphohydrolase (EC 3.6.1.15), encoded by brr:C1N80_09110 or psuu:Psuf_007680.
- H2O + Thiamine phosphate -> Phosphate + H+ + Thiamin in the cytosol. Rxnqt-4191.D (EC 3.1.3.-, 3.1.3.100, 3.1.3.2), encoded by llm:llmg_1854 or brr:C1N80_09110 or psuu:Psuf_007680.
- Toxopyrimidine + 4-Methyl-5--2-hydroxyethyl-thiazole -> Thiamin + H2O in the cytosol. Thiamin Hydrolase (EC 3.5.99.2), encoded by dva:DAD186_03110.
- ATP + Toxopyrimidine <-> ADP + H+ + 4-Amino-5-phosphomethyl-2-methylpyrimidine in the cytosol. Hydroxymethylpyrimidine Kinase (Phosphorylating) (EC 2.7.1.49), encoded by dva:DAD186_03100.
- 4-Amino-5-phosphomethyl-2-methylpyrimidine + ATP <-> ADP + 4-Amino-2-methyl-5-diphosphomethylpyrimidine in the cytosol. Hydroxymethylpyrimidine Phosphokinase (EC 2.7.4.7), encoded by dva:DAD186_03100.
- Pyruvate + H+ + Glyceraldehyde3-phosphate -> 1-deoxy-D-xylulose5-phosphate + CO2 in the cytosol. 1-Deoxy-D-Xylulose-5-Phosphate Synthase (EC 2.2.1.7), encoded by brr:C1N80_11660.